Osmoregulated periplasmic glucan (OPG) biosynthesis in Chimaeribacter californicus

Class: Glycan metabolism. Proteins placed by automatic annotation (unreviewed entries).

Other members. Genes: mdoD (CYR55_04875, A0A2N5EDK6), mdoH (CYR55_00860, A0A2N5EFT8), mdoC (CYR55_00850, A0A2N5EFV1), mdoG (CYR55_00855, A0A2N5EGZ9)
